Glutathione biosynthesis in Roseovarius tolerans

Class: Sulfur metabolism. Proteins placed by automatic annotation (unreviewed entries).

Sub-pathway: glutathione from L-cysteine and L-glutamate
Step 2 of 2: glutathione synthase (EC 6.3.2.3). Genes: gshB (ROTO_28140, A0A0L6CS83)
  gamma-L-glutamyl-L-cysteine + glycine + ATP = glutathione + ADP + phosphate + H(+) [RHEA:13557]
